Organism: Streptomyces netropsis. Proteins placed by automatic annotation (unreviewed entries).

Sub-pathway: 7,8-dihydroneopterin triphosphate from GTP
Step 1 of 1: GTP cyclohydrolase I (EC 3.5.4.16). Genes: folE (FHS38_006273, A0A7W7PIW3)
  GTP + H2O = 7,8-dihydroneopterin 3'-triphosphate + formate + H(+) [RHEA:17473]

Pathway: 7,8-dihydroneopterin triphosphate biosynthesis (cofactor biosynthesis) in Streptomyces netropsis.
